Pathway: Valine, leucine and isoleucine degradation - Thermoleptolyngbya sichuanensis
KEGG pathway theu00280
Organism: Thermoleptolyngbya sichuanensis (Prokaryotes > Bacteria > Cyanobacteriota > Thermoleptolyngbya)
The steps and any description are KEGG's general ones. This genome's genes are matched to them by orthology.
Class: Metabolism > Amino acid metabolism

[Reactions]
- L-Leucine <=> 4-Methyl-2-oxopentanoate. L-Leucine + 2-Oxoglutarate <=> 4-Methyl-2-oxopentanoate + L-Glutamate (R01090, EC 2.6.1.42). Catalysed by branched-chain amino acid aminotransferase: HPC62_22880.
- Enzyme N6-(dihydrolipoyl)lysine => Enzyme N6-(lipoyl)lysine. Enzyme N6-(dihydrolipoyl)lysine + NAD+ <=> Enzyme N6-(lipoyl)lysine + NADH + H+ (R07618, EC 1.8.1.4). Catalysed by dihydrolipoyl dehydrogenase: lpdA (HPC62_07670).
- L-Valine <=> 3-Methyl-2-oxobutanoic acid. L-Valine + 2-Oxoglutarate <=> 3-Methyl-2-oxobutanoic acid + L-Glutamate (R01214, EC 2.6.1.42). Catalysed by branched-chain amino acid aminotransferase: HPC62_22880.
- 2-Methyl-3-oxopropanoate => Propanoyl-CoA. 2-Methyl-3-oxopropanoate + CoA + NAD+ <=> Propanoyl-CoA + CO2 + NADH + H+ (R00922, EC 1.2.1.27). Catalysed by malonate-semialdehyde dehydrogenase (acetylating) / methylmalonate-semialdehyde dehydrogenase: HPC62_02525.
- L-Isoleucine <=> (S)-3-Methyl-2-oxopentanoic acid. L-Isoleucine + 2-Oxoglutarate <=> (S)-3-Methyl-2-oxopentanoic acid + L-Glutamate (R02199, EC 2.6.1.42). Catalysed by branched-chain amino acid aminotransferase: HPC62_22880.
- L-3-Aminoisobutanoate <=> (S)-Methylmalonate semialdehyde. L-Alanine + (S)-Methylmalonate semialdehyde <=> Pyruvate + L-3-Aminoisobutanoate (R04187, EC 2.6.1.18). Catalysed by beta-alanine--pyruvate transaminase: HPC62_10885.
